# Styrene degradation - Pelagibacterium flavum
KEGG pathway pem00643
Organism: Pelagibacterium flavum (Prokaryotes > Bacteria > Alphaproteobacteria > Pelagibacterium)
Projected from a reference pathway through KEGG orthologs, so not all of it need apply to this organism.
Class: Metabolism > Xenobiotics biodegradation and metabolism

## Reactions
* 4-Fumarylacetoacetate => Fumarate + Acetoacetate. Acetoacetate + Fumarate <=> 4-Fumarylacetoacetate + H2O (R01364, EC 3.7.1.2). Catalysed by fumarylacetoacetate (FAA) hydrolase: OF122_14470.
* Acrylic acid => Propenoyl-CoA. Acetyl-CoA + Acrylic acid <=> Acetate + Propenoyl-CoA (R05509, EC 2.8.3.12). Catalysed by glutaconate CoA-transferase, subunit A: OF122_17015; glutaconate CoA-transferase, subunit B: OF122_17020.
* 3-Vinylcatechol => 2-Hydroxy-6-oxoocta-2,4,7-trienoate. 3-Vinylcatechol + Oxygen <=> 2-Hydroxy-6-oxoocta-2,4,7-trienoate (R05404, EC 1.13.11.2). Catalysed by catechol 2,3-dioxygenase: OF122_03775.
* Phenylacetonitrile => Phenylacetic acid. Phenylacetonitrile + 2 H2O <=> Phenylacetic acid + Ammonia (R07855, EC 3.5.5.1). Catalysed by nitrilase: OF122_05320.
